Gut microbiome atlas model msp_1210: Phenylalanine, tyrosine and tryptophan biosynthesis
Organism: unclassified Clostridiales 1 (metagenomic species pangenome msp_1210)
11 reactions.
The model file names no subsystems; reactions are grouped by the subsystem or pathway that their identifiers have in BiGG, VMH, KEGG or MetaCyc, so a group may be only a fragment of its pathway.

1. L-Arogenate hydro-lyase (decarboxylating) (rxn00490), EC 4.2.1.51, 4.2.1.91
   H+ + Pretyrosine → H2O + CO2 + L-Phenylalanine  (cytosol)

2. Phosphoenolpyruvate:D-erythrose-4-phosphate (rxn01332), EC 2.5.1.54, 4.1.2.15
   H2O + Phosphoenolpyruvate + D-Erythrose4-phosphate → Phosphate + H+ + DAHP  (cytosol)

3. 2-Dehydro-3-deoxy-D-arabino-heptonate 7-phosphate phosphate-lyase (rxn02212), EC 4.2.3.4, 4.6.1.3
   DAHP → Phosphate + H+ + 5-Dehydroquinate  (cytosol)

4. 3-Dehydroquinate hydro-lyase (rxn02213), EC 4.2.1.10
   5-Dehydroquinate → H2O + 3-Dehydroshikimate  (cytosol)

5. Shikimate:NADP+ 5-oxidoreductase (rxn01740), EC 1.1.1.25, 1.1.1.282
   NADP + Shikimate ⇌ NADPH + H+ + 3-Dehydroshikimate  (cytosol)

6. ATP:shikimate 3-phosphotransferase (rxn01739), EC 2.7.1.71
   ATP + Shikimate → ADP + 3-phosphoshikimate  (cytosol)

7. Phosphoenolpyruvate:3-phosphoshikimate (rxn02476), EC 2.5.1.19
   Phosphoenolpyruvate + 3-phosphoshikimate ⇌ Phosphate + H+ + 5-O--1-Carboxyvinyl-3-phosphoshikimate  (cytosol)

8. 5-O-(1-Carboxyvinyl)-3-phosphoshikimate phosphate-lyase (rxn01255), EC 4.2.3.5
   5-O--1-Carboxyvinyl-3-phosphoshikimate → Phosphate + H+ + Chorismate  (cytosol)

9. Chorismate pyruvatemutase (rxn01256), EC 5.4.99.5
   Chorismate → Prephenate  (cytosol)

10. Prephenate hydro-lyase (decarboxylating) (rxn01000), EC 4.2.1.51, 4.2.1.91
   H+ + Prephenate → H2O + CO2 + Phenylpyruvate  (cytosol)

11. Prephenate:NAD+ oxidoreductase(decarboxylating) (rxn01268), EC 1.3.1.12, 1.3.1.43, 1.3.1.52
   NAD + Prephenate → NADH + CO2 + p-hydroxyphenylpyruvate  (cytosol)